Organism: Methylocella silvestris BL2, genome GCF_000021745.1 (Alphaproteobacteria); 15 of 15 orthologous groups of one pathway present.

- NuoB, NADH:ubiquinone oxidoreductase 20 kD subunit (chain B) or related Fe-S oxidoreductase (COG0377; EC 7.1.1.2): MSIL_RS14855 (WP_012591904.1, 187 aa)
- NuoD, NADH:ubiquinone oxidoreductase 49 kD subunit (chain D) (COG0649; EC 7.1.1.2): MSIL_RS14865 (WP_012591906.1, 394 aa)
- NuoK, NADH:ubiquinone oxidoreductase subunit 11 or 4L (chain K) (COG0713; EC 7.1.1.2): MSIL_RS14900 (WP_012591913.1, 102 aa)
- NuoA, NADH:ubiquinone oxidoreductase subunit 3 (chain A) (COG0838; EC 7.1.1.2): MSIL_RS14850 (WP_012591903.1, 121 aa)
- NuoJ, NADH:ubiquinone oxidoreductase subunit 6 (chain J) (COG0839; EC 7.1.1.2): MSIL_RS14895 (WP_012591912.1, 201 aa)
- NuoC, NADH:ubiquinone oxidoreductase 27 kD subunit (chain C) (COG0852; EC 7.1.1.2): MSIL_RS14860 (WP_012591905.1, 204 aa)
- NuoH, NADH:ubiquinone oxidoreductase subunit 1 (chain H) (COG1005; EC 7.1.1.2): MSIL_RS14885 (WP_012591910.1, 342 aa)
- NuoN, NADH:ubiquinone oxidoreductase subunit 2 (chain N) (COG1007; EC 7.1.1.2): MSIL_RS14915 (WP_012591916.1, 477 aa)
- NuoM, NADH:ubiquinone oxidoreductase subunit 4 (chain M) (COG1008; EC 7.1.1.2): MSIL_RS14910 (WP_012591915.1, 503 aa)
- NuoL, Membrane H+-translocase/NADH:ubiquinone oxidoreductase subunit 5 (chain L)/Multisubunit Na+/H+ antiporter, MnhA subunit (COG1009; EC 7.1.1.2): MSIL_RS14905 (WP_012591914.1, 681 aa)
- NuoG, NADH dehydrogenase/NADH:ubiquinone oxidoreductase 75 kD subunit (chain G) (COG1034; EC 7.1.1.2): MSIL_RS13995 (WP_012591740.1, 240 aa), MSIL_RS14880 (WP_012591909.1, 687 aa)
- NuoI, Formate hydrogenlyase subunit 6/NADH:ubiquinone oxidoreductase 23 kD subunit (chain I) (COG1143; EC 7.1.1.2): MSIL_RS14890 (WP_012591911.1, 162 aa)
- NuoF, NADH:ubiquinone oxidoreductase, NADH-binding 51 kD subunit (chain F) (COG1894; EC 7.1.1.2): MSIL_RS14000 (WP_012591741.1, 603 aa), MSIL_RS14875 (WP_012591908.1, 436 aa), MSIL_RS18565 (WP_012592608.1, 516 aa)
- NuoE, NADH:ubiquinone oxidoreductase 24 kD subunit (chain E) (COG1905; EC 7.1.1.2): MSIL_RS14000 (WP_012591741.1, 603 aa), MSIL_RS14870 (WP_012591907.1, 264 aa), MSIL_RS18560 (WP_012592607.1, 161 aa)
- NDUFA12, NADH:ubiquinone oxidoreductase NDUFA12 subunit (Leigh syndrome) (COG3761): MSIL_RS00955 (WP_012589237.1, 133 aa)

Pathway or system: NADH dehydrogenase.
